Gut microbiome atlas model msp_0850: Lysine biosynthesis
Organism: unclassified Clostridiales 5 (metagenomic species pangenome msp_0850)
12 reactions.
The model file names no subsystems; reactions are grouped by the subsystem or pathway that their identifiers have in BiGG, VMH, KEGG or MetaCyc, so a group may be only a fragment of its pathway.

1. 2-Hydroxybutane-1,2,4-tricarboxylate 2-oxoglutarate-lyase, EC 2.3.3.14, 4.1.3.21
   H2O + Acetyl-CoA + 2-Oxoglutarate -> CoA + H+ + Homocitrate  (cytosol)

2. N6-Acetyl-LL-2,6-diaminoheptanedioate amidohydrolase, EC 3.5.1.47
   H2O + N-acetyl-LL-2,6-diaminopimelate -> Acetate + LL-2,6-Diaminopimelate  (cytosol)

3. N-Succinyl-LL-2,6-diaminoheptanedioate amidohydrolase, EC 3.5.1.18
   H2O + N-Succinyl-L-2,6-diaminopimelate <-> Succinate + LL-2,6-Diaminopimelate  (cytosol)

4. LL-2,6-Diaminoheptanedioate 2-epimerase, EC 5.1.1.7
   LL-2,6-Diaminopimelate <-> meso-2,6-Diaminopimelate  (cytosol)

5. meso-2,6-Diaminoheptanedioate carboxy-lyase, EC 4.1.1.20
   H+ + meso-2,6-Diaminopimelate -> CO2 + L-Lysine  (cytosol)

6. UDP-N-acetylmuramoyl-L-alanyl-D-glutamate:meso-2,6-, EC 6.3.2.13
   ATP + meso-2,6-Diaminopimelate + UDP-N-acetylmuramoyl-L-alanyl-D-glutamate -> ADP + Phosphate + H+ + UDP-N-acetylmuramoyl-L-alanyl-D-gamma-glutamyl-meso-2-6-diaminopimelate  (cytosol)

7. UDP-N-acetylmuramoyl-L-alanyl-D-glutamyl-meso-2,6-, EC 6.3.2.10, 6.3.2.15
   ATP + Ala-Ala + UDP-N-acetylmuramoyl-L-alanyl-D-gamma-glutamyl-meso-2-6-diaminopimelate -> ADP + Phosphate + H+ + UDP-N-acetylmuramoyl-L-alanyl-D-glutamyl-6-carboxy-L-lysyl-D-alanyl- D-alanine  (cytosol)

8. LL-2,6-diaminoheptanedioate:2-oxoglutarate aminotransferase, EC 2.6.1.83
   2-Oxoglutarate + LL-2,6-Diaminopimelate -> H2O + L-Glutamate + H+ + tetrahydrodipicolinate  (cytosol)

9. Acetyl-L,L-diaminopimelate aminotransferase, EC 2.6.1.-
   2-Oxoglutarate + N-acetyl-LL-2,6-diaminopimelate <-> L-Glutamate + L-2-Acetamido-6-oxopimelate  (cytosol)

10. Acetyl-CoA:L-2,3,4,5-tetrahydrodipicolinate N2-acetyltransferase, EC 2.3.1.89
   H2O + Acetyl-CoA + tetrahydrodipicolinate <-> CoA + L-2-Acetamido-6-oxopimelate  (cytosol)

11. 2,3,4,5-Tetrahydrodipicolinate:NAD+ oxidoreductase, EC 1.3.1.26
   NAD + tetrahydrodipicolinate <-> NADH + H+ + Dihydrodipicolinate  (cytosol)

12. 2,3,4,5-Tetrahydrodipicolinate:NADP+ oxidoreductase, EC 1.3.1.26
   NADP + tetrahydrodipicolinate <-> NADPH + H+ + Dihydrodipicolinate  (cytosol)